# Polycomb repressive complex - Panthera tigris altaica (Amur tiger)
KEGG pathway ptg03083
Organism: Panthera tigris altaica (Amur tiger) (Eukaryotes > Animals > Mammals > Carnivora)
Projected from a reference pathway through KEGG orthologs, so not all of it need apply to this organism.
Class: Genetic Information Processing > Chromosome

[Genes]
  SKP1 (102957702): S-phase kinase associated protein 1 [K03094]
  CSNK2B (102953509): casein kinase 2 beta [K03115]
  MAX (102965935): MYC associated factor X [K04453]
  EP300 (102953207): E1A binding protein p300 [K04498; EC 2.3.1.48]
  CREBBP (102968704): CREB binding protein [K04498; EC 2.3.1.48]
  TFDP1 (102971552): transcription factor Dp-1 [K04683]
  HDAC2 (102952507): histone deacetylase 2 [K06067; EC 3.5.1.98]
  HDAC1 (102968123): histone deacetylase 1 [K06067; EC 3.5.1.98]
  UBE2D2 (102949972): ubiquitin conjugating enzyme E2 D2 [K06689; EC 2.3.2.23]
  UBE2D1 (102959247): ubiquitin conjugating enzyme E2 D1 [K06689; EC 2.3.2.23]
  UBE2D3 (102962721): ubiquitin conjugating enzyme E2 D3 [K06689; EC 2.3.2.23]
  BAP1 (102959486): BRCA1 associated protein 1 [K08588; EC 3.4.19.12]
  YY2 (102969773): YY2 transcription factor [K09201]
  YY1 (102970194): YY1 transcription factor [K09201]
  E2F6 (102950270): E2F transcription factor 6 [K09390]
  FOXK2 (102952113): forkhead box K2 [K09404]
  FOXK1 (102956271): forkhead box K1 [K09404]
  OGT (102964072): O-linked N-acetylglucosamine (GlcNAc) transferase [K09667; EC 2.4.1.255]
  KDM2A (102959050): lysine demethylase 2A [K10276; EC 1.14.11.27]
  KDM2B (102971585): lysine demethylase 2B [K10276; EC 1.14.11.27]
  RING1 (102952395): ring finger protein 1 [K10695; EC 2.3.2.27]
  RNF2 (102970202): ring finger protein 2 [K10695; EC 2.3.2.27]
  RBBP4 (102970360): RB binding protein 4, chromatin remodeling factor [K10752]
  EZH2 (102956220): enhancer of zeste 2 polycomb repressive complex 2 subunit [K11430; EC 2.1.1.356]
  CBX2 (102954862): chromobox 2 [K11451]
  CBX7 (102949983): chromobox 7 [K11454]
  CBX8 (102969881): chromobox 8 [K11455]
  PHC1 (102962457): polyhomeotic homolog 1 [K11456]
  PHC2 (102949238): polyhomeotic homolog 2 [K11457]
  PHC3 (102958041): polyhomeotic homolog 3 [K11458]
  BMI1 (102973015): BMI1 proto-oncogene, polycomb ring finger [K11459]
  PCGF2 (102953704): polycomb group ring finger 2 [K11460]
  SCMH1 (102955959): sex comb on midleg homolog 1 (Drosophila) [K11461]
  EED (102952043): embryonic ectoderm development [K11462]
  SUZ12 (102971070): SUZ12 polycomb repressive complex 2 subunit [K11463]
  SCML1 (102969392): sex comb on midleg-like 1 (Drosophila) [K11464]
  SCML2 (102962267): sex comb on midleg-like 2 (Drosophila) [K11465]
  PHF1 (102971738): PHD finger protein 1 [K11467]
  YAF2 (102960563): YY1 associated factor 2 [K11468]
  RYBP (102969816): RING1 and YY1 binding protein [K11469]
  PCGF6 (102962426): polycomb group ring finger 6 [K11470]
  ASXL3 (102949141): additional sex combs like 3, transcriptional regulator [K11471]
  ASXL2 (102951414): additional sex combs like 2, transcriptional regulator [K11471]
  ASXL1 (102960668): additional sex combs like 1, transcriptional regulator [K11471]
  JARID2 (102959502): jumonji and AT-rich interaction domain containing 2 [K11478]
  AURKB (102956680): aurora kinase B [K11479; EC 2.7.11.1]
  MTF2 (102954486): metal response element binding transcription factor 2 [K11485]
  PHF19 (102963240): PHD finger protein 19 [K11486]
  PCGF1 (102967601): polycomb group ring finger 1 [K11487]
  PCGF3 (102958975): polycomb group ring finger 3 [K11488]
  PCGF5 (102970688): polycomb group ring finger 5 [K11489]
  CBX3 (102953189): chromobox 3 [K11586]
  102956617: chromobox protein homolog 3-like [K11586]
  102964414: chromobox protein homolog 3-like [K11586]
  RBBP7 (102968310): RB binding protein 7, chromatin remodeling factor [K11659]
  DCAF7 (102949509): DDB1 and CUL4 associated factor 7 [K11805]
  USP7 (102950246): ubiquitin specific peptidase 7 [K11838; EC 3.4.19.12]
  USP45 (102959784): ubiquitin specific peptidase 45 [K11844; EC 3.4.19.12]
  USP16 (102964579): ubiquitin specific peptidase 16 [K11844; EC 3.4.19.12]
  TEX10 (102971421): pre-rRNA-processing protein IPI1 [K14827]
  WDR5B (102952912): WD repeat domain 5B [K14963]
  WDR5 (102957253): WD repeat domain 5 [K14963]
  EZH1 (102961028): enhancer of zeste 1 polycomb repressive complex 2 subunit [K17451; EC 2.1.1.356]
  AEBP2 (102971916): AE binding protein 2 [K17452]
  AUTS2 (102968057): autism susceptibility candidate 2 [K23214]
  BCOR (102952366): BCL6 corepressor [K23215]
  MBD5 (102972258): methyl-CpG binding domain protein 5 [K23219]
  MGA (102958253): MGA, MAX dimerization protein [K23399]
  BCORL1 (102966842): BCL6 corepressor-like 1 [K26199]
  FBRS (102967822): fibrosin [K26253]
  LCOR (102963550): ligand-dependent corepressor [K26260]
  SFMBT2 (102953514): Scm-like with four mbt domains 2 [K26269]
  SFMBT1 (102960633): Scm-like with four mbt domains 1 [K26269]
  MBD6 (102966885): methyl-CpG binding domain protein 6 [K26585]
